Organism: Salvia bowleyana
Source: MapMan bin assignment (PLAZA 5.0)

Genes assigned to this bin (3):
- SalBow2G0004
- SalBow2G3165
- SalBow8G4564

MapMan bin: Vesicle trafficking > post-Golgi trafficking > clathrin coated vesicle (CCV) machinery > AP-1 trans-Golgi network cargo adaptor complex > large subunit gamma (AP1G)
Identifier: 22.3.1.2.1
Parent bin: Vesicle trafficking > post-Golgi trafficking > clathrin coated vesicle (CCV) machinery > AP-1 trans-Golgi network cargo adaptor complex
